A KEGG organism pathway
Organism: Komagataeibacter sucrofermentans (Prokaryotes > Bacteria > Alphaproteobacteria > Komagataeibacter)
Genes are placed on KEGG's reference pathway by orthology. The organism may not use every step.

## Reaction sequence 1
1. 3-Phospho-D-glycerate => 3-Phosphonooxypyruvate. 3-Phospho-D-glycerate + NAD+ <=> 3-Phosphonooxypyruvate + NADH + H+ (R01513, EC 1.1.1.95). Catalysed by D-3-phosphoglycerate dehydrogenase / 2-oxoglutarate reductase: serA (ACM0P6_03175).
2. 3-Phosphonooxypyruvate => O-Phospho-L-serine. O-Phospho-L-serine + 2-Oxoglutarate <=> 3-Phosphonooxypyruvate + L-Glutamate (R04173, EC 2.6.1.52). Catalysed by phosphoserine aminotransferase: ACM0P6_12295.
3. O-Phospho-L-serine => L-Serine. O-Phospho-L-serine + H2O <=> L-Serine + Orthophosphate (R00582, EC 3.1.3.3). Catalysed by phosphoserine phosphatase: serB (ACM0P6_09145).

## Further reactions
- Glycine => L-Serine. 5,10-Methylenetetrahydrofolate + Glycine + H2O <=> Tetrahydrofolate + L-Serine (R00945, EC 2.1.2.1). Catalysed by glycine hydroxymethyltransferase: glyA (ACM0P6_03385).
- D-Glycerate => 2-Phospho-D-glycerate. D-Glycerate + ATP <=> 2-Phospho-D-glycerate + ADP (R08572, EC 2.7.1.165). Catalysed by glycerate 2-kinase: ACM0P6_12150.
- 2-Phospho-D-glycerate <=> Phosphoenolpyruvate. 2-Phospho-D-glycerate <=> Phosphoenolpyruvate + H2O (R00658, EC 4.2.1.11). Catalysed by enolase 1/2/3: eno (ACM0P6_03460).
- Acetate <=> Acetyl phosphate. ATP + Acetate <=> ADP + Acetyl phosphate (R00315, EC 2.7.2.1). Catalysed by acetate kinase: ACM0P6_09260.
- Acetyl phosphate <=> Acetyl-CoA. Acetyl-CoA + Orthophosphate <=> CoA + Acetyl phosphate (R00230, EC 2.3.1.8). Catalysed by phosphate acetyltransferase: ACM0P6_12640.
- Glycerone phosphate <=> D-Fructose 1,6-bisphosphate. D-Fructose 1,6-bisphosphate <=> Glycerone phosphate + D-Glyceraldehyde 3-phosphate (R01068, EC 4.1.2.13). Catalysed by fructose-bisphosphate aldolase, class I: ACM0P6_15480; fructose-bisphosphate aldolase, class II: fbaA (ACM0P6_01205); fructose-bisphosphate aldolase, class I: ACM0P6_11015.
- D-Fructose 1,6-bisphosphate => D-Fructose 6-phosphate. D-Fructose 1,6-bisphosphate + H2O <=> D-Fructose 6-phosphate + Orthophosphate (R00762, EC 3.1.3.11). Catalysed by fructose-1,6-bisphosphatase II: glpX (ACM0P6_01200).
- L-Serine => 5,10-Methylenetetrahydromethanopterin. L-Serine + 5,6,7,8-Tetrahydromethanopterin <=> 5,10-Methylenetetrahydromethanopterin + Glycine + H2O (R09099, EC 2.1.2.1). Catalysed by glycine hydroxymethyltransferase: glyA.
- 2-Phospho-D-glycerate <=> 3-Phospho-D-glycerate (R01518, EC 5.4.2.12). Catalysed by 2,3-bisphosphoglycerate-independent phosphoglycerate mutase: gpmI (ACM0P6_05910).
- S-(Hydroxymethyl)glutathione => S-Formylglutathione. S-(Hydroxymethyl)glutathione + NAD+ <=> S-Formylglutathione + NADH + H+ (R06983, EC 1.1.1.284). Catalysed by S-(hydroxymethyl)glutathione dehydrogenase / alcohol dehydrogenase: ACM0P6_00650, ACM0P6_03830, ACM0P6_16130.
- S-Formylglutathione => Formate. S-Formylglutathione + H2O <=> Formate + Glutathione (R00527, EC 3.1.2.12). Catalysed by S-formylglutathione hydrolase: fghA (ACM0P6_03825), fghA (ACM0P6_16140).

This pathway is Methane metabolism - Komagataeibacter sucrofermentans.
KEGG pathway ksu00680
Class: Metabolism > Energy metabolism

## Modules complete in this genome
- Serine biosynthesis, glycerate-3P => serine (M00020)
